Organism: Mycolicibacterium frederiksbergense. Proteins placed by automatic annotation (unreviewed entries).

Sub-pathway: L-glutamate 5-semialdehyde from L-glutamate
Step 1 of 2: glutamate 5-kinase (EC 2.7.2.11). Genes: proB (EXE63_25385, A0A6H0S9K3)
  L-glutamate + ATP = L-glutamyl 5-phosphate + ADP [RHEA:14877]
Step 2 of 2: glutamate-5-semialdehyde dehydrogenase (EC 1.2.1.41). Genes: proA (EXE63_25440, A0A6H0S9L3)
  L-glutamate 5-semialdehyde + phosphate + NADP(+) = L-glutamyl 5-phosphate + NADPH + H(+) [RHEA:19541]

Sub-pathway: L-proline from L-glutamate 5-semialdehyde
Step 1 of 1: pyrroline-5-carboxylate reductase (EC 1.5.1.2). Genes: proC (EXE63_10755, A0A6H0S4Q6)
  L-proline + NADP(+) = (S)-1-pyrroline-5-carboxylate + NADPH + 2 H(+) [RHEA:14109]
  L-proline + NAD(+) = (S)-1-pyrroline-5-carboxylate + NADH + 2 H(+) [RHEA:14105]

Not placed at a step:
Other members. Genes: rocD (EXE63_09520, A0A6H0S337)

Pathway: L-proline biosynthesis (amino-acid biosynthesis) in Mycolicibacterium frederiksbergense.
